Selenocysteinyl-tRNA(Sec) biosynthesis in Photobacterium profundum SS9

Class: Aminoacyl-tRNA biosynthesis. Proteins placed by automatic annotation (unreviewed entries).

Sub-pathway: selenocysteinyl-tRNA(Sec) from L-seryl-tRNA(Sec) (bacterial route)
Step 1 of 1: L-seryl-tRNA(Sec) selenium transferase (EC 2.9.1.1). Genes: SELA (PBPRB1540, Q6LH27)
  L-seryl-tRNA(Sec) + selenophosphate + H(+) = L-selenocysteinyl-tRNA(Sec) + phosphate [RHEA:22728]
